Galactose metabolism in Paenibacillus macerans

Class: Carbohydrate metabolism. Proteins placed by automatic annotation (unreviewed entries).

Member: galactokinase (EC 2.7.1.6). Genes: galK (DJ90_2439, A0A090ZKW4)
  alpha-D-galactose + ATP = alpha-D-galactose 1-phosphate + ADP + H(+) [RHEA:13553]
Member: UDP-glucose--hexose-1-phosphate uridylyltransferase (EC 2.7.7.12). Genes: galT (DJ90_2441, A0A090ZLN3)
  alpha-D-galactose 1-phosphate + UDP-alpha-D-glucose = alpha-D-glucose 1-phosphate + UDP-alpha-D-galactose [RHEA:13989]
Member: UDP-glucose 4-epimerase (EC 5.1.3.2). Genes: galE (DJ90_2440, A0A090ZLC0)
  UDP-alpha-D-glucose = UDP-alpha-D-galactose [RHEA:22168]
